4-aminobutanoate degradation in Drosophila hydei

Class: Amino-acid degradation. Proteins placed by automatic annotation (unreviewed entries).

Member: succinate-semialdehyde dehydrogenase (NAD(+)) (EC 1.2.1.24); succinate-semialdehyde dehydrogenase [NAD(P)(+)] (EC 1.2.1.16). Genes: LOC111603016 (A0A6J1M7R3)
  succinate semialdehyde + NAD(+) + H2O = succinate + NADH + 2 H(+) [RHEA:13217]
